EMBL GEMs Bifidobacterium saguini DSM 23967: Lysine biosynthesis
Organism: Bifidobacterium saguini DSM 23967
3 reactions and 1 gene.
The model file names no subsystems; reactions are grouped by the subsystem or pathway that their identifiers have in BiGG, VMH, KEGG or MetaCyc, so a group may be only a fragment of its pathway.

1. L-2,3,4,5-tetrahydrodipicolinate N2-acetyltransferase, EC 2.3.1.89
   Acetyl-CoA + H2O + 2,3,4,5-Tetrahydrodipicolinate => CoA + N-Acetyl-L-2-amino-6-oxopimelate  (cytosol)

2. E N-acetyl-L,L-diaminopimelate aminotransferase, EC 2.6.1.-
   L-Glutamate + N-Acetyl-L-2-amino-6-oxopimelate <=> 2-Oxoglutarate + N6-Acetyl-LL-2,6-diaminoheptanedioate  (cytosol)
   Genes: WP_033890587.1

3. N-acetyl-L,L-diaminopimelate deacetylase, EC 3.5.1.47
   H2O + N6-Acetyl-LL-2,6-diaminoheptanedioate <=> LL-2,6-Diaminoheptanedioate + Acetate  (cytosol)